Membrane Lipid Metabolism in Bacillus sporothermodurans B4102
Subsystem of EMBL GEMs Bacillus sporothermodurans B4102, a genome-scale metabolic model of Bacillus sporothermodurans B4102. It holds 48 reactions and 26 genes.
The model file names no subsystems; reactions are grouped by the subsystem or pathway that their identifiers have in BiGG, VMH, KEGG or MetaCyc, so a group may be only a fragment of its pathway.

- Butanoyl-CoA + FAD <-> Crotonoyl-CoA + FADH2 in the cytosol. Acyl-CoA dehydrogenase (butanoyl-CoA) (EC 1.3.99.3), encoded by WP_066227567.1 or WP_066233745.1.
- (S)-3-Hydroxybutanoyl-CoA <-> Crotonoyl-CoA + H2O in the cytosol. 3-hydroxyacyl-CoA dehydratase (3-hydroxybutanoyl-CoA) (EC 4.2.1.55), encoded by B5V89_RS10870 [WP_066227598_1] or B5V89_RS10525 [WP_066233880_1].
- FAD + Hexanoyl-CoA (n-C6:0CoA) <-> FADH2 + Trans-Hex-2-enoyl-CoA in the cytosol. Acyl-CoA dehydrogenase (hexanoyl-CoA) (EC 1.3.99.3), encoded by WP_066227567.1 or WP_066233745.1.
- (S)-3-Hydroxyhexanoyl-CoA <-> H2O + Trans-Hex-2-enoyl-CoA in the cytosol. 3-hydroxyacyl-CoA dehydratase (3-hydroxyhexanoyl-CoA) (EC 4.2.1.74), encoded by WP_066227068.1 or B5V89_RS10870 [WP_066227598_1] or B5V89_RS10525 [WP_066233880_1] or WP_066233973.1.
- FAD + Octanoyl-CoA (n-C8:0CoA) <-> FADH2 + Trans-Oct-2-enoyl-CoA in the cytosol. Acyl-CoA dehydrogenase (octanoyl-CoA) (EC 1.3.99.3), encoded by WP_066227567.1.
- (S)-3-Hydroxyoctanoyl-CoA <-> H2O + Trans-Oct-2-enoyl-CoA in the cytosol. 3-hydroxyacyl-CoA dehydratase (3-hydroxyoctanoyl-CoA) (EC 4.2.1.74), encoded by WP_066227068.1 or B5V89_RS10870 [WP_066227598_1] or B5V89_RS10525 [WP_066233880_1] or WP_066233973.1.
- Dodecanoyl-CoA (n-C12:0CoA) + FAD -> Trans-Dodec-2-enoyl-CoA + FADH2 in the cytosol. Acyl-CoA dehydrogenase (dodecanoyl-CoA) (EC 1.3.99.3), encoded by WP_066227567.1.
- (S)-3-Hydroxydodecanoyl-CoA <-> Trans-Dodec-2-enoyl-CoA + H2O in the cytosol. 3-hydroxyacyl-CoA dehydratase (3-hydroxydodecanoyl-CoA) (EC 4.2.1.74), encoded by B5V89_RS10870 [WP_066227598_1] or B5V89_RS10525 [WP_066233880_1].
- FAD + Tetradecanoyl-CoA (n-C14:0CoA) <-> FADH2 + Trans-Tetradec-2-enoyl-CoA in the cytosol. Acyl-CoA dehydrogenase (tetradecanoyl-CoA) (EC 1.3.99.3), encoded by WP_066227567.1.
- Tetradecenoyl-CoA (n-C14:1CoA) <-> Trans-Tetradec-2-enoyl-CoA in the cytosol. 3-cis-2-trans-enoyl-CoA isomerase (EC 5.3.3.8), encoded by WP_066230676.1 or B5V89_RS10525 [WP_066233880_1].
- (S)-3-Hydroxytetradecanoyl-CoA <-> H2O + Trans-Tetradec-2-enoyl-CoA in the cytosol. 3-hydroxyacyl-CoA dehydratase (3-hydroxytetradecanoyl-CoA) (EC 4.2.1.74), encoded by WP_066227068.1 or B5V89_RS10870 [WP_066227598_1] or B5V89_RS10525 [WP_066233880_1] or WP_066233973.1.
- FAD + Stearoyl-CoA (n-C18:0CoA) <-> FADH2 + Trans-Octadec-2-enoyl-CoA in the cytosol. Acyl-CoA dehydrogenase (octadecanoyl-CoA), encoded by WP_066227567.1.
- Octadecenoyl-CoA (n-C18:1CoA) <-> Trans-Octadec-2-enoyl-CoA in the cytosol. 3-cis-2-trans-enoyl-CoA isomerase (EC 5.3.3.8), encoded by WP_066230676.1 or B5V89_RS10525 [WP_066233880_1].
- (S)-3-Hydroxyoctadecanoyl-CoA <-> H2O + Trans-Octadec-2-enoyl-CoA in the cytosol. 3-hydroxyacyl-CoA dehydratase (3-hydroxyoctadecanoyl-CoA) (EC 4.2.1.134), encoded by B5V89_RS10525 [WP_066233880_1].
- Hexadecenoyl-CoA (n-C16:1CoA) <-> Trans-Hexadec-2-enoyl-CoA in the cytosol. 3-cis-2-trans-enoyl-CoA isomerase (EC 5.3.3.8), encoded by WP_066230676.1 or B5V89_RS10525 [WP_066233880_1].
- FAD + Palmitoyl-CoA (n-C16:0CoA) <-> FADH2 + Trans-Hexadec-2-enoyl-CoA in the cytosol. Acyl-CoA dehydrogenase (hexadecanoyl-CoA) (EC 1.3.99.3), encoded by WP_066227567.1.
- (S)-3-Hydroxyhexadecanoyl-CoA <-> H2O + Trans-Hexadec-2-enoyl-CoA in the cytosol. 3-hydroxyacyl-CoA dehydratase (3-hydroxyhexadecanoyl-CoA) (EC 4.2.1.74), encoded by WP_066227068.1 or B5V89_RS10870 [WP_066227598_1] or B5V89_RS10525 [WP_066233880_1] or WP_066233973.1.
- 2 Acetyl-CoA <-> Acetoacetyl-CoA + CoA in the cytosol. Acetyl-CoA C-acetyltransferase (EC 2.3.1.9), encoded by WP_066227565.1 or WP_066227603.1 or WP_066231501.1 or WP_066234608.1 or WP_066235157.1 or WP_084347634.1.
- Acetoacetyl-CoA + H+ + NADH <-> (S)-3-Hydroxybutanoyl-CoA + NAD+ in the cytosol. 3-hydroxyacyl-CoA dehydrogenase (acetoacetyl-CoA) (EC 1.1.1.35), encoded by WP_066231564.1 or WP_066232027.1.
- (S)-3-Hydroxybutanoyl-CoA + NAD+ -> Acetoacetyl-CoA + H+ + NADH in the cytosol. 3-hydroxyacyl-CoA dehydrogenase (acetoacetyl-CoA) (EC 1.1.1.35), encoded by WP_066230676.1.
- Acetoacetyl-CoA + CoA -> 2 Acetyl-CoA in the cytosol. 3-ketoacyl-CoA thiolase (EC 2.3.1.9), encoded by WP_066227565.1.
- Acetyl-CoA + Butanoyl-CoA <-> 3-Oxohexanoyl-CoA + CoA in the cytosol. Acetyl-CoA C-acyltransferase (butanoyl-CoA) (r) (EC 2.3.1.9), encoded by WP_066227565.1 or WP_066229242.1 or WP_066234608.1.
- 3-Oxohexanoyl-CoA + H+ + NADH <-> (S)-3-Hydroxyhexanoyl-CoA + NAD+ in the cytosol. 3-hydroxyacyl-CoA dehydrogenase (3-oxohexanoyl-CoA) (EC 1.1.1.35), encoded by WP_066229245.1 or WP_066231564.1 or WP_066232027.1.
- (S)-3-Hydroxyhexanoyl-CoA + NAD+ -> 3-Oxohexanoyl-CoA + H+ + NADH in the cytosol. 3-hydroxyacyl-CoA dehydrogenase (3-oxohexanoyl-CoA) (EC 1.1.1.35), encoded by WP_066230676.1.
- Acetyl-CoA + Hexanoyl-CoA (n-C6:0CoA) <-> 3-Oxooctanoyl-CoA + CoA in the cytosol. Acetyl-CoA C-acyltransferase (hexanoyl-CoA) (r) (EC 2.3.1.9), encoded by WP_066227565.1 or WP_066229242.1.
- 3-Oxooctanoyl-CoA + H+ + NADH <-> (S)-3-Hydroxyoctanoyl-CoA + NAD+ in the cytosol. 3-hydroxyacyl-CoA dehydrogenase (3-oxooctanoyl-CoA) (EC 1.1.1.35), encoded by WP_066229245.1 or WP_066231564.1 or WP_066232027.1.
- (S)-3-Hydroxyoctanoyl-CoA + NAD+ -> 3-Oxooctanoyl-CoA + H+ + NADH in the cytosol. 3-hydroxyacyl-CoA dehydrogenase (3-oxooctanoyl-CoA) (EC 1.1.1.35), encoded by WP_066230676.1.
- Acetyl-CoA + Octanoyl-CoA (n-C8:0CoA) <-> 3-Oxodecanoyl-CoA + CoA in the cytosol. Acetyl-CoA C-acyltransferase (octanoyl-CoA) (r) (EC 2.3.1.9), encoded by WP_066227565.1 or WP_066229242.1.
- 3-Oxodecanoyl-CoA + H+ + NADH <-> (S)-3-Hydroxydecanoyl-CoA + NAD+ in the cytosol. 3-hydroxyacyl-CoA dehydrogenase (3-oxodecanoyl-CoA) (EC 1.1.1.35), encoded by WP_066229245.1 or WP_066231564.1 or WP_066232027.1.
- (S)-3-Hydroxydecanoyl-CoA <-> Trans-Dec-2-enoyl-CoA + H2O in the cytosol. 3-hydroxyacyl-CoA dehydratase (3-hydroxydecanoyl-CoA) (EC 4.2.1.74), encoded by WP_066227068.1 or B5V89_RS10870 [WP_066227598_1] or B5V89_RS10525 [WP_066233880_1] or WP_066233973.1.
- Decanoyl-CoA (n-C10:0CoA) + FAD <-> Trans-Dec-2-enoyl-CoA + FADH2 in the cytosol. Acyl-CoA dehydrogenase (decanoyl-CoA) (EC 1.3.99.3), encoded by WP_066227567.1.
- (S)-3-Hydroxydecanoyl-CoA + NAD+ -> 3-Oxodecanoyl-CoA + H+ + NADH in the cytosol. 3-hydroxyacyl-CoA dehydrogenase (3-oxodecanoyl-CoA) (EC 1.1.1.35), encoded by WP_066230676.1.
- Acetyl-CoA + Dodecanoyl-CoA (n-C12:0CoA) <-> 3-Oxotetradecanoyl-CoA + CoA in the cytosol. Acetyl-CoA C-acyltransferase (dodecanoyl-CoA) (r) (EC 2.3.1.9), encoded by WP_066227565.1.
- 3-Oxotetradecanoyl-CoA + H+ + NADH <-> (S)-3-Hydroxytetradecanoyl-CoA + NAD+ in the cytosol. 3-hydroxyacyl-CoA dehydrogenase (3-oxotetradecanoyl-CoA) (EC 1.1.1.35), encoded by WP_066229245.1 or WP_066231564.1 or WP_066232027.1.
- (S)-3-Hydroxytetradecanoyl-CoA + NAD+ -> 3-Oxotetradecanoyl-CoA + H+ + NADH in the cytosol. 3-hydroxyacyl-CoA dehydrogenase (3-oxotetradecanoyl-CoA) (EC 1.1.1.35), encoded by WP_066230676.1.
- Acetyl-CoA + Tetradecanoyl-CoA (n-C14:0CoA) <-> 3-Oxohexadecanoyl-CoA + CoA in the cytosol. Acetyl-CoA C-acyltransferase (tetradecanoyl-CoA) (r) (EC 2.3.1.9), encoded by WP_066227565.1 or WP_066229242.1.
- 3-Oxohexadecanoyl-CoA + H+ + NADH <-> (S)-3-Hydroxyhexadecanoyl-CoA + NAD+ in the cytosol. 3-hydroxyacyl-CoA dehydrogenase (3-oxohexadecanoyl-CoA) (EC 1.1.1.35), encoded by WP_066229245.1 or WP_066231564.1 or WP_066232027.1.
- (S)-3-Hydroxyhexadecanoyl-CoA + NAD+ -> 3-Oxohexadecanoyl-CoA + H+ + NADH in the cytosol. 3-hydroxyacyl-CoA dehydrogenase (3-oxohexadecanoyl-CoA) (EC 1.1.1.35), encoded by WP_066230676.1.
- 3-Oxooctadecanoyl-CoA + CoA <-> Acetyl-CoA + Palmitoyl-CoA (n-C16:0CoA) in the cytosol. Acetyl-CoA acyltransferase (hexadecanoyl-CoA), (r), encoded by WP_066227565.1.
- Acetyl-CoA + ATP + Bicarbonate -> ADP + H+ + Malonyl-CoA + Phosphate in the cytosol. Acetyl-CoA carboxylase (EC 6.4.1.2), encoded by accD [WP_066226952_1] and WP_066226955.1 and B5V89_RS08160 [WP_066228579_1] and accB [WP_066234478_1] and accC [WP_066234482_1].
- Acyl carrier protein + Malonyl-CoA <-> CoA + Malonyl-[acyl-carrier protein] in the cytosol. Malonyl-CoA-ACP transacylase (EC 2.3.1.86), encoded by WP_084347674.1 or (B5V89_RS04545 [WP_066230236_1] and WP_066232220.1).
- Acetyl-ACP + H+ + Malonyl-[acyl-carrier protein] -> Acyl carrier protein + Acetoacetyl-ACP + CO2 in the cytosol. Beta-ketoacyl-ACP synthase (EC 2.3.1.86), encoded by WP_066233395.1.
- Acyl carrier protein + Acetyl-CoA <-> Acetyl-ACP + CoA in the cytosol. Acetyl-CoA ACP transacylase (EC 2.3.1.86), encoded by WP_066233395.1.
- 3-Oxododecanoyl-CoA + CoA -> Acetyl-CoA + Decanoyl-CoA (n-C10:0CoA) in the cytosol. Acetyl-CoA C-acyltransferase (decanoyl-CoA) (r) (EC 2.3.1.9), encoded by WP_066227565.1.
- 3-Oxododecanoyl-CoA + H+ + NADH <-> (S)-3-Hydroxydodecanoyl-CoA + NAD+ in the cytosol. 3-hydroxyacyl-CoA dehydrogenase (3-oxododecanoyl-CoA) (EC 1.1.1.35), encoded by WP_066229245.1 or WP_066231564.1 or WP_066232027.1.
- (S)-3-Hydroxydodecanoyl-CoA + NAD+ -> 3-Oxododecanoyl-CoA + H+ + NADH in the cytosol. 3-hydroxyacyl-CoA dehydrogenase (3-oxododecanoyl-CoA) (EC 1.1.1.35), encoded by WP_066230676.1.
- 3-Oxooctadecanoyl-CoA + H+ + NADH <-> (S)-3-Hydroxyoctadecanoyl-CoA + NAD+ in the cytosol. 3-hydroxyacyl-CoA dehydrogenase (3-oxooctadecanoyl-CoA), peroxisomal (EC 1.1.1.35), encoded by WP_066231564.1 or WP_066232027.1.
- (S)-3-Hydroxyoctadecanoyl-CoA + NAD+ -> 3-Oxooctadecanoyl-CoA + H+ + NADH in the cytosol. 3-hydroxyacyl-CoA dehydrogenase (3-oxooctadecanoyl-CoA) (EC 1.1.1.35), encoded by WP_066230676.1.